# Glyoxylate and dicarboxylate metabolism - Cytobacillus dafuensis
KEGG pathway bda00630
Organism: Cytobacillus dafuensis (Prokaryotes > Bacteria > Bacilli > Cytobacillus)
Projected from a reference pathway through KEGG orthologs, so not all of it need apply to this organism.
Only part of this genome's gene assignments is listed here.
Class: Metabolism > Carbohydrate metabolism

Glyoxylate cycle (module M00012, complete in this genome)
1. Acetyl-CoA + Oxaloacetate <=> Citrate. Citrate + CoA <=> Acetyl-CoA + H2O + Oxaloacetate (R00351, EC 2.3.3.5). Catalysed by 2-methylcitrate synthase: citZ (FSZ17_17440).
2. Citrate <=> cis-Aconitate. Citrate <=> cis-Aconitate + H2O (R01325, EC 4.2.1.3). Catalysed by aconitate hydratase A / 2-methylisocitrate dehydratase: acnA (FSZ17_10825).
3. cis-Aconitate <=> Isocitrate. Isocitrate <=> cis-Aconitate + H2O (R01900, EC 4.2.1.3). Catalysed by aconitate hydratase A / 2-methylisocitrate dehydratase: acnA.
4. Isocitrate => Glyoxylate. Isocitrate <=> Succinate + Glyoxylate (R00479, EC 4.1.3.1). Catalysed by isocitrate/methylisocitrate lyase: aceA (FSZ17_03865).
5. Acetyl-CoA + Glyoxylate => (S)-Malate. Reaction R00472 or R00473 then R10612.
6. (S)-Malate <=> Oxaloacetate. (S)-Malate + NAD+ <=> Oxaloacetate + NADH + H+ (R00342, EC 1.1.1.37). Catalysed by malate dehydrogenase: mdh (FSZ17_17430).

Propanoyl-CoA metabolism, propanoyl-CoA => succinyl-CoA (module M00741, partly present)
1. Propanoyl-CoA => (S)-Methylmalonyl-CoA. Reaction R01859.
2. (S)-Methylmalonyl-CoA => (R)-Methylmalonyl-CoA. (R)-Methylmalonyl-CoA <=> (S)-Methylmalonyl-CoA (R02765, EC 5.1.99.1). Catalysed by methylmalonyl-CoA/ethylmalonyl-CoA epimerase: mce (FSZ17_15555).
3. (R)-Methylmalonyl-CoA <=> Succinyl-CoA (R00833, EC 5.4.99.2). Catalysed by methylmalonyl-CoA mutase: scpA (FSZ17_15595), FSZ17_15600.

Further reactions
- Acetyl-CoA => Acetoacetyl-CoA. 2 Acetyl-CoA <=> CoA + Acetoacetyl-CoA (R00238, EC 2.3.1.9). Catalysed by acetyl-CoA C-acetyltransferase: FSZ17_04230, FSZ17_15400, FSZ17_22150.
- (2S)-Ethylmalonyl-CoA <=> (2R)-Ethylmalonyl-CoA (R09979, EC 5.1.99.1). Catalysed by methylmalonyl-CoA/ethylmalonyl-CoA epimerase: mce.
- Glycolate + Oxygen <=> Glyoxylate + Hydrogen peroxide (R00475, EC 1.1.3.15). Catalysed by glycolate dehydrogenase FAD-linked subunit: glcD (FSZ17_10525).
- Glycine => L-Serine. 5,10-Methylenetetrahydrofolate + Glycine + H2O <=> Tetrahydrofolate + L-Serine (R00945, EC 2.1.2.1). Catalysed by glycine hydroxymethyltransferase: FSZ17_21990.
- Glycine => Ammonia. Glycine + Tetrahydrofolate + NAD+ <=> 5,10-Methylenetetrahydrofolate + Ammonia + CO2 + NADH + H+ (R01221, EC 1.4.1.27). Catalysed by dihydrolipoyl dehydrogenase: lpdA (FSZ17_09020), lpdA (FSZ17_10735), lpdA (FSZ17_15620), lpdA (FSZ17_22865); glycine cleavage system T protein (aminomethyltransferase): gcvT (FSZ17_15910); glycine cleavage system H protein: gcvH (FSZ17_19360).
- Formate <=> CO2. Formate + NAD+ <=> H+ + CO2 + NADH (R00519, EC 1.17.1.9). Catalysed by formate dehydrogenase iron-sulfur subunit: FSZ17_22300.
- Glycolate => Glyoxylate. Glycolate + Acceptor <=> Glyoxylate + Reduced acceptor (R00476, EC 1.1.99.14). Catalysed by glycolate dehydrogenase FAD-linked subunit: glcD.
- L-Glutamate => L-Glutamine. ATP + L-Glutamate + Ammonia <=> ADP + Orthophosphate + L-Glutamine (R00253, EC 6.3.1.2). Catalysed by glutamine synthetase: glnA (FSZ17_08960), glnA (FSZ17_10390).
- Acetate => Acetyl-CoA. ATP + Acetate + CoA <=> AMP + Diphosphate + Acetyl-CoA (R00235, EC 6.2.1.1). Catalysed by acetyl-CoA synthetase: FSZ17_17660, acsA (FSZ17_17740).
- N-Formylderivatives => Formate. 10-Formyltetrahydrofolate + H2O <=> Formate + Tetrahydrofolate (R00944, EC 3.5.1.10). Catalysed by formyltetrahydrofolate deformylase: purU (FSZ17_04355).
- N-Formylderivatives => Formate. L-Formylkynurenine + H2O <=> Formate + L-Kynurenine (R01959, EC 3.5.1.9). Catalysed by arylformamidase: kynB (FSZ17_07280).

Modules complete in this genome
- Glyoxylate cycle (M00012)
